Organism: Mus musculus
Source: Rat Genome Database disease ontology annotations
Evidence codes: ISO sequence orthology

Genes annotated directly (1):
- 3425401B19Rik (RIKEN cDNA 3425401B19 gene): ISO from ClinVar PMID:25741868

Disease: dilated cardiomyopathy 10Q
A dilated cardiomyopathy characterized by diminished left ventricular ejection fraction (LVEF) and dilated ventricles with endocardial thickening and interstitial fibrosis.
Identifier: DOID:9009445
Synonyms: CARDIOMYOPATHY, DILATED, 1QQ; CMD1QQ
Parent terms: is a dilated cardiomyopathy
